A KEGG organism pathway
Organism: Luteipulveratus mongoliensis (Prokaryotes > Bacteria > Actinomycetota > Luteipulveratus)
The steps and any description are KEGG's general ones. This genome's genes are matched to them by orthology.

## Reactions
- L-Tryptophan => L-Formylkynurenine. L-Tryptophan + Oxygen <=> L-Formylkynurenine (R00678, EC 1.13.11.11). Catalysed by tryptophan 2,3-dioxygenase: VV02_10745.
- 3-Hydroxyanthranilate => Cinnavalininate. 2 3-Hydroxyanthranilate + 4 Oxygen <=> Cinnavalininate + 2 Superoxide + 2 Hydrogen peroxide + 2 H+ (R02670, EC 1.11.1.21). Catalysed by catalase-peroxidase: VV02_02915.
- Indole-3-acetaldehyde => Indole-3-acetate. Indole-3-acetaldehyde + NAD+ + H2O <=> Indole-3-acetate + NADH + H+ (R02678, EC 1.2.1.3). Catalysed by aldehyde dehydrogenase (NAD+): VV02_05065, VV02_10170.
- (Indol-3-yl)acetamide => Indole-3-acetate. (Indol-3-yl)acetamide + H2O <=> Indole-3-acetate + Ammonia (R03096, EC 3.5.1.4). Catalysed by amidase: VV02_01150.
- 3-Hydroxykynurenamine => 4,8-Dihydroxyquinoline. 3-Hydroxykynurenamine + Oxygen <=> 4,8-Dihydroxyquinoline + Ammonia + Hydrogen peroxide (R04907, EC 1.4.3.4). Catalysed by monoamine oxidase: VV02_18590.
- 2-Oxoadipate => Glutaryl-CoA. 2-Oxoadipate + CoA + NAD+ <=> Glutaryl-CoA + CO2 + NADH + H+ (R01933, EC 1.2.1.-). Catalysed by dihydrolipoyl dehydrogenase: VV02_13565, VV02_17155.
- Glutaryl-CoA => Crotonoyl-CoA. Glutaryl-CoA + Electron-transferring flavoprotein <=> Crotonoyl-CoA + Reduced electron-transferring flavoprotein + CO2 (R02488, EC 1.3.8.6). Catalysed by glutaryl-CoA dehydrogenase: VV02_03860, VV02_19955.
- Crotonoyl-CoA => (S)-3-Hydroxybutanoyl-CoA. (S)-3-Hydroxybutanoyl-CoA <=> Crotonoyl-CoA + H2O (R03026, EC 4.2.1.17). Catalysed by enoyl-CoA hydratase: VV02_19145; 3-hydroxyacyl-CoA dehydrogenase / enoyl-CoA hydratase / 3-hydroxybutyryl-CoA epimerase: VV02_00105.
- (S)-3-Hydroxybutanoyl-CoA => Acetoacetyl-CoA. (S)-3-Hydroxybutanoyl-CoA + NAD+ <=> Acetoacetyl-CoA + NADH + H+ (R01975, EC 1.1.1.35). Catalysed by 3-hydroxyacyl-CoA dehydrogenase / enoyl-CoA hydratase / 3-hydroxybutyryl-CoA epimerase: VV02_00105.
- Acetoacetyl-CoA => Acetyl-CoA. 2 Acetyl-CoA <=> CoA + Acetoacetyl-CoA (R00238, EC 2.3.1.9). Catalysed by acetyl-CoA C-acetyltransferase: VV02_00110, VV02_08990, VV02_19370, VV02_21645.
- 5-Hydroxykynurenamine => 4,6-Dihydroxyquinoline. 5-Hydroxykynurenamine + H2O + Oxygen <=> 4,6-Dihydroxyquinoline + Ammonia + Hydrogen peroxide + H2O (R04908, EC 1.4.3.4). Catalysed by monoamine oxidase: VV02_18590.
- Serotonin => 5-Hydroxyindoleacetaldehyde. Serotonin + H2O + Oxygen <=> 5-Hydroxyindoleacetaldehyde + Ammonia + Hydrogen peroxide (R02908, EC 1.4.3.4). Catalysed by monoamine oxidase: VV02_18590.
- 5-Hydroxyindoleacetaldehyde => 5-Hydroxyindoleacetate. 5-Hydroxyindoleacetaldehyde + NAD+ + H2O <=> 5-Hydroxyindoleacetate + H+ + NADH (R04903, EC 1.2.1.3). Catalysed by aldehyde dehydrogenase (NAD+): VV02_05065, VV02_10170.
- Tryptamine => Indole-3-acetaldehyde. Tryptamine + H2O + Oxygen <=> Indole-3-acetaldehyde + Ammonia + Hydrogen peroxide (R02173, EC 1.4.3.4). Catalysed by monoamine oxidase: VV02_18590.

The pathway described above: Tryptophan metabolism - Luteipulveratus mongoliensis
KEGG pathway lmoi00380
Class: Metabolism > Amino acid metabolism
